EMBL GEMs Microbacterium oxydans BEL4b: Pyruvate metabolism
Organism: Microbacterium oxydans BEL4b
7 reactions and 5 genes.
The model file names no subsystems; reactions are grouped by the subsystem or pathway that their identifiers have in BiGG, VMH, KEGG or MetaCyc, so a group may be only a fragment of its pathway.

1. Acetate kinase (ACKr), EC 2.7.2.15
   Acetate + ATP <-> Acetyl phosphate + ADP  (cytosol)
   Genes: WP_045279482.1

2. Phosphotransacetylase (PTAr), EC 2.3.1.8
   Acetyl-CoA + Phosphate <-> Acetyl phosphate + CoA  (cytosol)
   Genes: WP_045279481.1

3. Acetyl-CoA synthetase (ACS), EC 6.2.1.1
   Acetate + ATP + CoA -> Acetyl-CoA + AMP + Diphosphate  (cytosol)
   Genes: WP_045279504.1

4. Alcohol dehydrogenase (ethanol) (ALCD2x), EC 1.1.1.71
   Ethanol + NAD+ <-> Acetaldehyde + H+ + NADH  (cytosol)
   Genes: WP_045278108.1

5. Aldose reductase (acetol) (ALR3)
   Acetol + H+ + NADPH -> (S)-Propane-1,2-diol + NADP+  (cytosol)

6. (S)-Malate:(acceptor) oxidoreductase (DMALRED), EC 1.1.5.4
   FAD + L-Malate -> FADH2 + Oxaloacetate  (cytosol)
   Genes: WP_045279495.1

7. D-Lactaldehyde NAD+ oxidoreductase (glutathione-formylating) (LALDO)
   Reduced glutathione + D-Lactaldehyde + NAD+ <-> H+ + (R)-S-Lactoylglutathione + NADH  (cytosol)
   Genes: WP_045278108.1